Fatty acid beta-oxidation in Myxococcus stipitatus DSM 14675

Class: Lipid metabolism. Proteins placed by automatic annotation (unreviewed entries).

Member: 3-hydroxyacyl-CoA dehydrogenase (EC 1.1.1.35). Genes: MYSTI_04978 (L7UBI7), MYSTI_05936 (L7UE67)
  a (3S)-3-hydroxyacyl-CoA + NAD(+) = a 3-oxoacyl-CoA + NADH + H(+) [RHEA:22432]
Other members. Genes: MYSTI_06445 (L7UI72)
